Organism: Coffea canephora
Source: MapMan bin assignment (PLAZA 5.0)

Genes assigned to this bin (7):
Cc00_g13860, Cc09_g03740, Cc08_g10360, Cc05_g15860, Cc05_g06740, Cc02_g34520, Cc03_g01410

MapMan bin: Protein modification > phosphorylation > protein serine/threonine phosphatase superfamily > PPM/PP2C Mn/Mg-dependent phosphatase families > clade E phosphatase
Identifier: 18.4.25.2.5
Parent bin: Protein modification > phosphorylation > protein serine/threonine phosphatase superfamily > PPM/PP2C Mn/Mg-dependent phosphatase families
